Pathway: Thiamine metabolism - Mycobacterium kiyosense
KEGG pathway mky00730
Organism: Mycobacterium kiyosense (Prokaryotes > Bacteria > Actinomycetota > Mycobacterium)
Projected from a reference pathway through KEGG orthologs, so not all of it need apply to this organism.
Only part of this genome's gene assignments is listed here.
Class: Metabolism > Metabolism of cofactors and vitamins

Thiamine biosynthesis, prokaryotes, AIR (+ DXP/glycine) => TMP/TPP (module M00895, partly present)
1. Sulfur-carrier protein => Adenylyl-[sulfur-carrier protein]. Reaction R07459.
2. Adenylyl-[sulfur-carrier protein] => Thiocarboxy-[sulfur-carrier protein]. Reaction R07461.
3. New starting compound: Glycine => Iminoglycine. Glycine + Oxygen <=> Iminoglycine + Hydrogen peroxide (R07463, EC 1.4.3.19). Catalysed by glycine oxidase: thiO (IWGMT90018_07220).
4. 1-Deoxy-D-xylulose 5-phosphate + Iminoglycine + Thiocarboxy-[sulfur-carrier protein] => 2-[(2R,5Z)-2-Carboxy-4-methylthiazol-5(2H)-ylidene]ethyl phosphate. 1-Deoxy-D-xylulose 5-phosphate + Iminoglycine + Thiocarboxy-[sulfur-carrier protein] <=> 2-[(2R,5Z)-2-Carboxy-4-methylthiazol-5(2H)-ylidene]ethyl phosphate + Sulfur-carrier protein + 2 H2O (R10247, EC 2.8.1.10). Catalysed by thiazole synthase: thiG (IWGMT90018_07240).
5. 2-[(2R,5Z)-2-Carboxy-4-methylthiazol-5(2H)-ylidene]ethyl phosphate => 2-(2-Carboxy-4-methylthiazol-5-yl)ethyl phosphate. Reaction R09977.
6. New starting compound: Aminoimidazole ribotide => 4-Amino-2-methyl-5-(phosphooxymethyl)pyrimidine. Aminoimidazole ribotide + S-Adenosyl-L-methionine <=> 4-Amino-2-methyl-5-(phosphooxymethyl)pyrimidine + 5'-Deoxyadenosine + L-Methionine + Formate + CO (R03472, EC 4.1.99.17). Catalysed by phosphomethylpyrimidine synthase: thiC (IWGMT90018_07390).
7. 4-Amino-2-methyl-5-(phosphooxymethyl)pyrimidine => 4-Amino-5-hydroxymethyl-2-methylpyrimidine diphosphate. ATP + 4-Amino-2-methyl-5-(phosphooxymethyl)pyrimidine <=> ADP + 4-Amino-5-hydroxymethyl-2-methylpyrimidine diphosphate (R04509, EC 2.7.4.7). Catalysed by hydroxymethylpyrimidine/phosphomethylpyrimidine kinase: thiD (IWGMT90018_07380).
8. 4-Amino-5-hydroxymethyl-2-methylpyrimidine diphosphate + 2-(2-Carboxy-4-methylthiazol-5-yl)ethyl phosphate => Thiamin monophosphate. Reaction R10712.
9. Thiamin monophosphate => Thiamin diphosphate. ATP + Thiamin monophosphate <=> ADP + Thiamin diphosphate (R00617, EC 2.7.4.16). Catalysed by thiamine-monophosphate kinase: thiL (IWGMT90018_18780).

Further reactions
* Thiamin monophosphate => Thiamine. Thiamin monophosphate + H2O <=> Thiamine + Orthophosphate (R02135, EC 3.1.3.100). Catalysed by ribosome biogenesis GTPase / thiamine phosphate phosphatase: IWGMT90018_13660.
* 4-Amino-5-hydroxymethyl-2-methylpyrimidine => 4-Amino-2-methyl-5-(phosphooxymethyl)pyrimidine. ATP + 4-Amino-5-hydroxymethyl-2-methylpyrimidine <=> ADP + 4-Amino-2-methyl-5-(phosphooxymethyl)pyrimidine (R03471, EC 2.7.1.49). Catalysed by hydroxymethylpyrimidine/phosphomethylpyrimidine kinase: thiD.
* Thiamin diphosphate => Thiamin monophosphate. Thiamin diphosphate + H2O <=> Thiamin monophosphate + Orthophosphate (R00615, EC 3.6.1.-). Catalysed by ribosome biogenesis GTPase / thiamine phosphate phosphatase: IWGMT90018_13660.
* Thiamin diphosphate => Thiamin triphosphate. Thiamin diphosphate + ADP <=> Thiamin triphosphate + AMP (R11319, EC 2.7.4.3). Catalysed by adenylate kinase: adk (IWGMT90018_10680).
* D-Glyceraldehyde 3-phosphate + Pyruvate => 1-Deoxy-D-xylulose 5-phosphate. Pyruvate + D-Glyceraldehyde 3-phosphate <=> 1-Deoxy-D-xylulose 5-phosphate + CO2 (R05636, EC 2.2.1.7). Catalysed by 1-deoxy-D-xylulose-5-phosphate synthase: dxs (IWGMT90018_38070).
* [Enzyme]-cysteine + L-Cysteine => [Enzyme]-S-sulfanylcysteine. [Enzyme]-cysteine + L-Cysteine <=> [Enzyme]-S-sulfanylcysteine + L-Alanine (R07460, EC 2.8.1.7). Catalysed by cysteine desulfurase: IWGMT90018_18200.
